A KEGG organism pathway
Organism: Shewanella loihica (Prokaryotes > Bacteria > other Gammaproteobacteria > Shewanella)
Derived from the reference map by orthology, which does not show that the pathway is active here.

Reactions:
* 1-Hydroxymethylnaphthalene => 1-Naphthaldehyde. 1-Hydroxymethylnaphthalene + NAD+ <=> 1-Naphthaldehyde + NADH + H+ (R06917, EC 1.1.1.1). Catalysed by S-(hydroxymethyl)glutathione dehydrogenase / alcohol dehydrogenase: Shew_1540; acetaldehyde dehydrogenase / alcohol dehydrogenase: Shew_1910; alcohol dehydrogenase: Shew_1166.
* (2-Naphthyl)methanol => 2-Naphthaldehyde. (2-Naphthyl)methanol + NAD+ <=> 2-Naphthaldehyde + NADH + H+ (R06927, EC 1.1.1.1). Catalysed by S-(hydroxymethyl)glutathione dehydrogenase / alcohol dehydrogenase: Shew_1540; acetaldehyde dehydrogenase / alcohol dehydrogenase: Shew_1910; alcohol dehydrogenase: Shew_1166.

This pathway is Naphthalene degradation - Shewanella loihica.
KEGG pathway slo00626
Class: Metabolism > Xenobiotics biodegradation and metabolism
